# Lj4g3v2369440 targets (part 1 of 3)

Organism: Lotus japonicus
Source: PlantRegMap
Method: promoter scan with the factor's binding motif, no further support

Genes with the motif in their promoter (4139):
Lj0g3v0175769, Lj2g3v1521950, Lj1g3v4806360, Lj0g3v0223069, Lj3g3v2887130, Lj0g3v0190959, Lj3g3v3513790, Lj0g3v0056799, Lj4g3v0151620, Lj1g3v0682850.5, Lj3g3v2693320, Lj4g3v0879070, Lj0g3v0002679, Lj2g3v1014250, Lj0g3v0245329, Lj0g3v0152209, Lj5g3v1814930, Lj0g3v0119369, Lj0g3v0097019, Lj5g3v1900630, Lj5g3v0780690, Lj5g3v0295920, Lj4g3v1399950, Lj2g3v1014220, Lj4g3v0668390,
Lj0g3v0242799, Lj3g3v1832040, Lj4g3v1330120, Lj3g3v0966280, Lj0g3v0002759, Lj0g3v0142799, Lj1g3v1787990, Lj6g3v0524090, Lj3g3v1112950, Lj0g3v0138019, Lj0g3v0236199, Lj1g3v0592090, Lj1g3v1302680, Lj6g3v1916010, Lj2g3v3303490, Lj3g3v3525980, Lj1g3v2741270, Lj4g3v2754350, Lj0g3v0125019, Lj1g3v2536190, Lj0g3v0102819, Lj0g3v0169339, Lj5g3v0670010, Lj0g3v0158409, Lj5g3v1359450,
Lj4g3v1223660, Lj1g3v5062500, Lj4g3v1259130, Lj0g3v0266659, Lj1g3v4955140, Lj4g3v1286150, Lj0g3v0258099, Lj1g3v0465590, Lj0g3v0159119, Lj4g3v0462720, Lj6g3v1692720, Lj4g3v0586770, Lj4g3v0462680, Lj1g3v0416410, Lj1g3v2726040, Lj2g3v1984640, Lj3g3v1953550, Lj1g3v1785760, Lj5g3v1749320, Lj2g3v1802030, Lj0g3v0165729, Lj2g3v0227030, Lj0g3v0077129, Lj2g3v0136350, Lj0g3v0189839,
Lj0g3v0081749, Lj0g3v0104609, Lj1g3v2838120, Lj5g3v0975660, Lj5g3v0108630, Lj1g3v0047820, Lj6g3v1898140, Lj1g3v2580740, Lj1g3v0268550, Lj0g3v0014149, Lj0g3v0174829, Lj2g3v0249980, Lj4g3v0120030, Lj3g3v3375960, Lj0g3v0278749, Lj0g3v0032359, Lj1g3v4012930, Lj0g3v0168029, Lj0g3v0284079, Lj1g3v3462900, Lj3g3v0742540, Lj3g3v0381750, Lj0g3v0046089, Lj1g3v1955060, Lj5g3v0962730,
Lj1g3v2938520, Lj4g3v2573960, Lj6g3v1693220, Lj3g3v1128840, Lj0g3v0001829, Lj5g3v1817300, Lj0g3v0250879, Lj0g3v0098509, Lj1g3v2140770, Lj4g3v0620090, Lj1g3v2254720, Lj1g3v4765170, Lj6g3v1996010, Lj0g3v0088099, Lj1g3v0131280, Lj0g3v0187629, Lj0g3v0155699, Lj0g3v0168459, Lj4g3v1957760, Lj0g3v0194449, Lj2g3v0604270, Lj0g3v0066259, Lj2g3v0783700, Lj2g3v2256380, Lj1g3v4790680,
Lj6g3v1422180, Lj0g3v0255069, Lj3g3v2887120, Lj5g3v1497960, Lj5g3v1206530, Lj0g3v0260759, Lj5g3v1864550, Lj0g3v0265539, Lj0g3v0099019, Lj3g3v2477710, Lj1g3v2610290, Lj6g3v1092220, Lj2g3v2001420, Lj5g3v2298240, Lj2g3v0621140, Lj1g3v1039390, Lj0g3v0186909, Lj2g3v3034060, Lj0g3v0260769, Lj1g3v1182020, Lj3g3v0950450, Lj4g3v0575200, Lj6g3v0815880, Lj2g3v0437640, Lj0g3v0083629,
Lj0g3v0169809, Lj4g3v2015140, Lj2g3v0740630, Lj0g3v0265019, Lj1g3v2267230, Lj0g3v0124799, Lj0g3v0194189, Lj3g3v0755390, Lj3g3v3085770, Lj6g3v0521650, Lj0g3v0017239, Lj0g3v0037179, Lj1g3v0395890, Lj1g3v4226840, Lj3g3v0075590, Lj2g3v1768560, Lj5g3v0586870, Lj3g3v1981280, Lj0g3v0143019, Lj0g3v0113949, Lj1g3v0969970, Lj1g3v2582350, Lj0g3v0200319, Lj6g3v1693570, Lj3g3v2247150,
Lj6g3v0216860, Lj0g3v0006369, Lj2g3v1550110, Lj6g3v2218320, Lj0g3v0125319, Lj6g3v1048870, Lj2g3v1403800, Lj1g3v3023560, Lj6g3v1629720, Lj0g3v0205609, Lj3g3v1684640, Lj1g3v4804120, Lj1g3v2534930, Lj5g3v1913890, Lj5g3v2060790, Lj3g3v0744680, Lj4g3v1514850, Lj3g3v1993910, Lj0g3v0186419, Lj2g3v2084400, Lj2g3v1106410, Lj0g3v0068819, Lj1g3v0627530, Lj3g3v1407370, Lj3g3v1131210,
Lj1g3v0129580, Lj5g3v1208390, Lj4g3v2618510, Lj0g3v0157379, Lj0g3v0098939, Lj2g3v0192050, Lj3g3v0755780, Lj0g3v0251299, Lj6g3v0647490, Lj2g3v0609590, Lj4g3v2604710, Lj0g3v0023259, Lj2g3v2855960, Lj0g3v0268169, Lj1g3v2512710, Lj1g3v4752890, Lj6g3v1513750, Lj5g3v0528980, Lj5g3v1415300, Lj0g3v0140579, Lj0g3v0277139, Lj1g3v1376650, Lj4g3v3020570, Lj0g3v0064959, Lj0g3v0170119,
Lj0g3v0236489, Lj1g3v2267200, Lj0g3v0003499, Lj0g3v0189069, Lj0g3v0083309, Lj0g3v0282109, Lj0g3v0093939, Lj5g3v0975620, Lj0g3v0022669, Lj4g3v0599880, Lj5g3v1513570, Lj2g3v0878960, Lj1g3v0395820, Lj1g3v4668140, Lj0g3v0003559, Lj2g3v0917270, Lj0g3v0150329, Lj3g3v3627890, Lj0g3v0214059, Lj1g3v1207800, Lj1g3v4578920, Lj1g3v1091130, Lj6g3v1984560, Lj6g3v0959360, Lj0g3v0085299,
Lj2g3v2414960, Lj1g3v4752700, Lj0g3v0167579, Lj5g3v1097030, Lj1g3v0579490, Lj4g3v1223750, Lj6g3v0450070, Lj0g3v0072709, Lj0g3v0058939, Lj0g3v0102829, Lj4g3v1896060, Lj0g3v0169459, Lj0g3v0057449, Lj0g3v0247349, Lj1g3v4515800, Lj3g3v2414160, Lj4g3v0254390, Lj1g3v3023880, Lj0g3v0178039, Lj0g3v0231989, Lj1g3v1220260, Lj6g3v1008160, Lj5g3v1498130, Lj1g3v3846990, Lj4g3v1333240,
Lj0g3v0146439, Lj1g3v0465560, Lj4g3v0586790, Lj2g3v1024220, Lj1g3v1787950, Lj2g3v2691260, Lj0g3v0114719, Lj0g3v0124809, Lj0g3v0085139, Lj0g3v0148969, Lj0g3v0102279, Lj5g3v0868260, Lj0g3v0104209, Lj4g3v0998900, Lj1g3v1222430, Lj0g3v0000149, Lj0g3v0247809, Lj0g3v0043459, Lj0g3v0059319, Lj5g3v1865710, Lj6g3v0933460, Lj3g3v2341060, Lj2g3v2807710, Lj2g3v1455070, Lj0g3v0229289,
Lj2g3v2414980, Lj1g3v2581030, Lj0g3v0244949, Lj0g3v0154029, Lj2g3v0251130, Lj0g3v0110949, Lj3g3v0306880, Lj0g3v0209259, Lj4g3v2293380, Lj6g3v2168660, Lj6g3v1077980, Lj2g3v0156870, Lj6g3v1887900, Lj3g3v2576210, Lj0g3v0145549, Lj3g3v2850100, Lj3g3v0338920, Lj4g3v0668150, Lj6g3v0673180, Lj2g3v1695200, Lj0g3v0124639, Lj0g3v0007139, Lj0g3v0015479, Lj0g3v0071809, Lj2g3v0561170,
Lj4g3v2655220, Lj0g3v0008369, Lj0g3v0111919, Lj0g3v0076419, Lj0g3v0146329, Lj0g3v0066599, Lj0g3v0167269, Lj0g3v0139189, Lj4g3v1514840, Lj1g3v3171150.2, Lj3g3v0549660, Lj0g3v0278889, Lj0g3v0023209, Lj3g3v3056620, Lj0g3v0142779, Lj0g3v0184639, Lj0g3v0074809, Lj0g3v0137999, Lj0g3v0225909, Lj0g3v0114219, Lj3g3v1297300, Lj0g3v0047289, Lj0g3v0209409, Lj3g3v0950380, Lj0g3v0043429,
Lj3g3v0965750, Lj1g3v1183580, Lj4g3v1539400, Lj1g3v2471280, Lj0g3v0197849, Lj4g3v2364130, Lj1g3v2808000, Lj5g3v2182570, Lj0g3v0219939, Lj1g3v4693230, Lj1g3v3858550, Lj5g3v1699300, Lj0g3v0099249, Lj5g3v0035390, Lj2g3v3314560, Lj5g3v1015760, Lj0g3v0033739, Lj0g3v0168569, Lj1g3v3902490, Lj0g3v0288129, Lj2g3v0402990, Lj0g3v0250129, Lj3g3v1113630, Lj2g3v0660300, Lj1g3v3022330,
Lj6g3v2017360, Lj3g3v0755190, Lj5g3v2045080, Lj1g3v4483910, Lj1g3v0177810, Lj0g3v0066269, Lj2g3v2661770, Lj2g3v1644360, Lj4g3v1512570, Lj1g3v4694370, Lj6g3v1966470, Lj4g3v3113250, Lj0g3v0150949, Lj5g3v2166110, Lj2g3v1588520, Lj1g3v4515970, Lj1g3v2326680, Lj1g3v3751710, Lj4g3v2765490, Lj0g3v0193759, Lj0g3v0234949, Lj1g3v2611620, Lj0g3v0036259, Lj0g3v0131259, Lj0g3v0076739,
Lj1g3v0589790, Lj0g3v0253919, Lj3g3v0381620, Lj2g3v0915120, Lj0g3v0209289, Lj4g3v0867540, Lj0g3v0094329, Lj6g3v1898110, Lj0g3v0265239, Lj0g3v0126899, Lj3g3v0381700, Lj0g3v0009939, Lj1g3v1386610, Lj0g3v0235249, Lj4g3v2265230, Lj3g3v1428130, Lj0g3v0173649, Lj0g3v0218669, Lj1g3v1288020, Lj6g3v1573470, Lj4g3v2017250, Lj6g3v2041940, Lj0g3v0143919, Lj0g3v0264029, Lj1g3v1386890,
Lj0g3v0118769, Lj1g3v2807970, Lj1g3v3024060, Lj4g3v0047620, Lj0g3v0269349, Lj0g3v0023109, Lj2g3v1010180, Lj2g3v1080710, Lj0g3v0095509, Lj1g3v4790880, Lj3g3v3666610, Lj5g3v1976460, Lj1g3v1079370, Lj0g3v0022989, Lj0g3v0066589, Lj0g3v0160819, Lj0g3v0208099, Lj5g3v2113580, Lj5g3v0627050, Lj1g3v3328620, Lj1g3v0095150, Lj0g3v0283959, Lj0g3v0285569, Lj0g3v0277039, Lj2g3v2904910,
Lj5g3v0197030, Lj1g3v3977140, Lj4g3v0620370, Lj6g3v2193500, Lj0g3v0082569, Lj0g3v0183829, Lj1g3v4697630, Lj3g3v0669130, Lj4g3v1388330, Lj4g3v2020430, Lj3g3v2515470, Lj6g3v0227340, Lj1g3v0244400, Lj3g3v1407490, Lj4g3v1586950, Lj0g3v0142119, Lj0g3v0079569, Lj4g3v2978970, Lj0g3v0103009, Lj3g3v0669140, Lj5g3v0817590, Lj0g3v0150019, Lj5g3v2183640, Lj0g3v0242549, Lj2g3v1985020,
Lj3g3v2563430, Lj0g3v0096529, Lj4g3v1683180, Lj2g3v1659310, Lj3g3v1113190, Lj2g3v3071920, Lj1g3v2559460, Lj3g3v3261490, Lj0g3v0072169, Lj1g3v2071040, Lj1g3v2315240, Lj4g3v0072320, Lj4g3v0177480, Lj5g3v1412750, Lj0g3v0032659, Lj0g3v0217299, Lj3g3v0306870, Lj0g3v0248669, Lj0g3v0094829, Lj4g3v2214880, Lj5g3v0615760, Lj3g3v3006140, Lj0g3v0001539, Lj0g3v0135139, Lj3g3v3557170,
Lj0g3v0057419, Lj4g3v2641060, Lj0g3v0288119, Lj0g3v0175489, Lj4g3v0620530, Lj1g3v3704990, Lj0g3v0175239, Lj0g3v0105389, Lj5g3v2045280, Lj5g3v1914050, Lj5g3v1017010, Lj1g3v4804130, Lj1g3v2512630, Lj4g3v2604230, Lj4g3v2270870, Lj0g3v0256119, Lj4g3v0189960, Lj0g3v0158019, Lj0g3v0016939, Lj3g3v3236720, Lj4g3v1315020, Lj0g3v0263269, Lj0g3v0246889, Lj0g3v0162079, Lj0g3v0267009,
Lj0g3v0107659, Lj0g3v0261649, Lj0g3v0042639, Lj4g3v1062130, Lj0g3v0225319, Lj4g3v1286120, Lj2g3v1242300, Lj2g3v0063980, Lj1g3v3715180, Lj1g3v4156070, Lj5g3v1604500, Lj3g3v0300680, Lj4g3v0120020, Lj4g3v0450110, Lj2g3v0743230, Lj0g3v0049269, Lj1g3v2938530, Lj0g3v0002249, Lj1g3v2140840, Lj0g3v0226649, Lj6g3v0869180, Lj1g3v0112950, Lj0g3v0259359, Lj0g3v0172769, Lj6g3v1078150,
Lj0g3v0124849, Lj0g3v0109039, Lj1g3v4694350, Lj0g3v0060989, Lj3g3v3527320, Lj3g3v0755060, Lj5g3v0529250, Lj3g3v3032060, Lj2g3v0025860, Lj1g3v1525940, Lj1g3v0270200, Lj6g3v1915640, Lj2g3v1241120, Lj0g3v0133609, Lj1g3v4154930, Lj0g3v0215739, Lj1g3v4763950, Lj2g3v1068940, Lj4g3v2093650, Lj6g3v0762470, Lj2g3v2013140, Lj0g3v0193159, Lj0g3v0287749, Lj1g3v4931650, Lj0g3v0074479,
Lj1g3v4578470, Lj0g3v0021339, Lj0g3v0284619, Lj0g3v0019329, Lj0g3v0159609, Lj2g3v1695350, Lj5g3v1177030, Lj2g3v1119550, Lj1g3v2898500, Lj3g3v0290040, Lj0g3v0221129, Lj2g3v3413300, Lj3g3v2661930, Lj2g3v0658160, Lj0g3v0221459, Lj1g3v2631950, Lj1g3v3329280, Lj4g3v1599240, Lj2g3v2173000, Lj0g3v0211829, Lj0g3v0082929, Lj0g3v0101069, Lj6g3v1690540, Lj1g3v1788360, Lj1g3v0364120,
Lj5g3v1548850, Lj6g3v1443350, Lj0g3v0094369, Lj3g3v3690090, Lj0g3v0235199, Lj0g3v0259419, Lj0g3v0059539, Lj4g3v0072180, Lj3g3v1238840, Lj0g3v0173589, Lj3g3v2664340, Lj0g3v0061829, Lj3g3v0966190, Lj5g3v1602050, Lj0g3v0165089, Lj4g3v2917570, Lj0g3v0076569, Lj6g3v1333240, Lj3g3v1831960, Lj6g3v0925810, Lj0g3v0278419, Lj0g3v0079129, Lj5g3v0391460, Lj0g3v0258929, Lj6g3v1692380,
Lj4g3v1273770, Lj0g3v0175279, Lj5g3v0841040, Lj0g3v0116679, Lj0g3v0063949, Lj0g3v0146769, Lj1g3v1526320, Lj0g3v0033819, Lj2g3v2125490, Lj2g3v1034750, Lj0g3v0076749, Lj3g3v2737480, Lj0g3v0261859, Lj1g3v1385380, Lj1g3v3580640, Lj4g3v0177470, Lj1g3v0162530, Lj2g3v0795770, Lj0g3v0125649, Lj3g3v2719940, Lj4g3v1333620, Lj2g3v0345100, Lj0g3v0275079, Lj2g3v0604130, Lj1g3v2839200,
Lj2g3v0635460, Lj3g3v0428690, Lj1g3v0715620, Lj4g3v0912460, Lj3g3v1993770, Lj1g3v0410100, Lj0g3v0045639, Lj2g3v1069200, Lj0g3v0109949, Lj0g3v0020549, Lj0g3v0281119, Lj0g3v0074139, Lj4g3v1881800, Lj1g3v4484130, Lj5g3v2111950, Lj2g3v0484930, Lj4g3v2225670, Lj5g3v0526540, Lj0g3v0193629, Lj0g3v0069949, Lj3g3v1770600, Lj0g3v0100499, Lj0g3v0033829, Lj0g3v0158219, Lj0g3v0011269,
Lj4g3v0770840, Lj5g3v0296230, Lj2g3v2001820, Lj1g3v4014000, Lj2g3v1368190, Lj1g3v2082100, Lj2g3v2002500, Lj0g3v0216419, Lj0g3v0256799, Lj1g3v1222480, Lj4g3v2801760, Lj4g3v3099230, Lj1g3v4752840, Lj0g3v0091229, Lj4g3v0473420, Lj0g3v0208639, Lj6g3v1933980, Lj0g3v0035349, Lj4g3v1539410, Lj4g3v1335230, Lj1g3v0672120, Lj0g3v0095479, Lj1g3v3182270, Lj0g3v0084589, Lj0g3v0010989,
Lj3g3v1294570, Lj4g3v2951130, Lj0g3v0095409, Lj2g3v3260050, Lj0g3v0234149, Lj0g3v0130669, Lj3g3v2330850, Lj3g3v0460970, Lj1g3v2581000, Lj1g3v3418780, Lj5g3v1913870, Lj1g3v2809410, Lj0g3v0124859, Lj4g3v2846340, Lj3g3v3337630, Lj1g3v2534920, Lj6g3v1915740, Lj0g3v0000359, Lj0g3v0251659, Lj0g3v0157139, Lj0g3v0173419, Lj0g3v0047989, Lj1g3v2392260, Lj0g3v0014209, Lj5g3v2241140,
Lj5g3v2166030, Lj0g3v0078539, Lj6g3v1880030, Lj6g3v0364850, Lj3g3v1238810, Lj0g3v0195539, Lj1g3v2634050, Lj3g3v3639850, Lj5g3v1329820, Lj0g3v0039329, Lj3g3v3557040, Lj1g3v4139530, Lj0g3v0285489, Lj0g3v0120009, Lj4g3v2058320, Lj0g3v0248609, Lj1g3v3580700, Lj0g3v0230059, Lj0g3v0140339, Lj6g3v1898160, Lj0g3v0206819, Lj1g3v2581040, Lj0g3v0247749, Lj1g3v4763940, Lj3g3v1642100,
Lj4g3v1389160, Lj4g3v2191480, Lj4g3v1090510, Lj0g3v0176829, Lj0g3v0266649, Lj1g3v0129600, Lj0g3v0132989, Lj1g3v4763960, Lj4g3v1983580, Lj1g3v4806350, Lj0g3v0215359, Lj0g3v0020889, Lj6g3v0920380, Lj6g3v0927120, Lj0g3v0252049, Lj1g3v3902870, Lj5g3v0404930, Lj0g3v0238839, Lj0g3v0141779, Lj5g3v1302280, Lj0g3v0079489, Lj2g3v1389040, Lj3g3v3725500, Lj2g3v3315620, Lj3g3v3678750,
Lj2g3v0345060, Lj1g3v4919990, Lj6g3v0469660, Lj0g3v0209039, Lj0g3v0071739, Lj3g3v0966430, Lj1g3v0318420, Lj1g3v1183380, Lj0g3v0046719, Lj0g3v0120839, Lj0g3v0198429, Lj1g3v3206740, Lj0g3v0055459, Lj0g3v0275649, Lj5g3v1913740, Lj2g3v2586520, Lj3g3v3360750, Lj6g3v1049070, Lj2g3v3339350, Lj0g3v0208649, Lj0g3v0006579, Lj3g3v1581610, Lj0g3v0191829, Lj1g3v1290520, Lj3g3v0014450,
Lj6g3v1093710, Lj0g3v0242539, Lj0g3v0179979, Lj2g3v1731290, Lj1g3v0268500, Lj4g3v2337900, Lj0g3v0079029, Lj2g3v0604210, Lj5g3v0540000, Lj4g3v1223830, Lj4g3v0448950, Lj0g3v0213589, Lj4g3v1345700, Lj4g3v0299420, Lj0g3v0154669, Lj1g3v2776590, Lj0g3v0242769, Lj0g3v0096359, Lj5g3v2027250, Lj3g3v0424020, Lj0g3v0248649, Lj5g3v2099750, Lj1g3v0841580, Lj1g3v1386900, Lj1g3v2096020,
Lj0g3v0013919, Lj6g3v1753390, Lj3g3v1918720, Lj1g3v0450090, Lj0g3v0093669, Lj0g3v0038989, Lj1g3v4913220, Lj1g3v2011900, Lj4g3v1881260, Lj4g3v1389380, Lj0g3v0076109, Lj2g3v1338860, Lj0g3v0067379, Lj1g3v1183390, Lj0g3v0121029, Lj1g3v3441340, Lj0g3v0285269, Lj0g3v0127859, Lj2g3v1141890, Lj3g3v3363540, Lj0g3v0217169, Lj2g3v0286970, Lj5g3v1236720, Lj1g3v2373590, Lj1g3v2447060,
Lj3g3v2341050, Lj0g3v0176349, Lj1g3v2534890, Lj0g3v0263569, Lj3g3v0966520, Lj6g3v1691320, Lj3g3v1261030, Lj0g3v0094269, Lj0g3v0236599, Lj2g3v0704890, Lj0g3v0257759, Lj2g3v2365770, Lj2g3v3339610, Lj0g3v0094769, Lj0g3v0003049, Lj2g3v1659320, Lj0g3v0271189, Lj5g3v2060750, Lj5g3v0900880, Lj3g3v1130080, Lj6g3v1416990, Lj0g3v0207849, Lj4g3v0756970, Lj3g3v0044260, Lj0g3v0141559,
Lj0g3v0002449, Lj5g3v2288560, Lj0g3v0217189, Lj2g3v1468010, Lj1g3v2611550, Lj2g3v2876150, Lj5g3v0403740, Lj1g3v4528600, Lj0g3v0268779, Lj1g3v3232380, Lj6g3v0857780, Lj0g3v0250379, Lj1g3v2557410, Lj0g3v0082659, Lj1g3v3369930, Lj1g3v2983440, Lj3g3v2723740, Lj0g3v0061529, Lj0g3v0056449, Lj1g3v1731270, Lj5g3v1003990, Lj6g3v1838430, Lj2g3v1647670, Lj0g3v0050309, Lj4g3v0510080,
Lj0g3v0126489, Lj4g3v0879200, Lj4g3v1327690, Lj6g3v0574850, Lj6g3v0922210, Lj4g3v1331720, Lj0g3v0274379, Lj4g3v0772180, Lj2g3v2843570, Lj2g3v1014130, Lj1g3v1787940, Lj1g3v1386430, Lj4g3v2376220, Lj0g3v0258009, Lj5g3v0279060, Lj4g3v3099560, Lj5g3v1548840, Lj0g3v0060829, Lj0g3v0012799, Lj0g3v0175679, Lj2g3v3072930, Lj1g3v3404420, Lj6g3v1077140, Lj0g3v0163269, Lj0g3v0238509,
Lj0g3v0188639, Lj1g3v2036400, Lj0g3v0270039, Lj5g3v1145150, Lj6g3v0928970, Lj0g3v0173319, Lj0g3v0213239, Lj1g3v4578670, Lj1g3v5062710, Lj0g3v0093249, Lj0g3v0164019, Lj0g3v0121679, Lj5g3v1738160, Lj1g3v5062470, Lj0g3v0194409, Lj1g3v4690380, Lj0g3v0048389, Lj6g3v0609860, Lj5g3v1533310, Lj1g3v1077850, Lj1g3v5062480, Lj0g3v0005509, Lj1g3v4446730, Lj1g3v2446030, Lj4g3v0244060,
Lj0g3v0004969, Lj0g3v0160119, Lj4g3v1154470, Lj3g3v2316670, Lj1g3v0764280, Lj5g3v1533510, Lj3g3v3056610, Lj1g3v2823890, Lj0g3v0102789, Lj4g3v0768450, Lj1g3v0415320, Lj1g3v2124890, Lj0g3v0179009, Lj4g3v1141710, Lj4g3v0341130, Lj3g3v1011080, Lj1g3v2173060, Lj4g3v2120460, Lj2g3v0345090, Lj1g3v2807980, Lj2g3v3339730, Lj0g3v0170039, Lj0g3v0096049, Lj6g3v2041890, Lj1g3v4012610,
Lj5g3v0433700, Lj5g3v2029530, Lj0g3v0089459, Lj6g3v0927350, Lj0g3v0175549, Lj1g3v4107190, Lj4g3v0620180, Lj1g3v4764720, Lj2g3v3021750, Lj0g3v0022829, Lj4g3v0867470, Lj0g3v0229299, Lj0g3v0270869, Lj1g3v2609230, Lj1g3v3690010, Lj3g3v1953560, Lj0g3v0159089, Lj1g3v3354060, Lj0g3v0015439, Lj1g3v0414610, Lj0g3v0201419, Lj1g3v3022270, Lj0g3v0244999, Lj5g3v2058580, Lj0g3v0265229,
Lj1g3v3441330, Lj3g3v2532260, Lj1g3v3904380, Lj6g3v1693560, Lj5g3v1599630, Lj0g3v0127309, Lj1g3v1222460, Lj1g3v3358730, Lj2g3v0621360, Lj0g3v0136949, Lj5g3v2258610, Lj0g3v0019209, Lj0g3v0234279, Lj6g3v0521760, Lj0g3v0139549, Lj0g3v0124369, Lj5g3v2027240, Lj0g3v0090909, Lj5g3v1927390, Lj0g3v0275109, Lj2g3v2001460, Lj0g3v0048309, Lj0g3v0035819, Lj3g3v1113170, Lj1g3v0244580,
Lj0g3v0277919, Lj5g3v1427710, Lj3g3v2477610, Lj0g3v0090529, Lj6g3v2116880, Lj0g3v0095129, Lj1g3v4727870, Lj0g3v0131879, Lj2g3v0635610, Lj0g3v0179289, Lj0g3v0244309, Lj0g3v0142259, Lj0g3v0060919, Lj5g3v1807000, Lj1g3v3976130, Lj0g3v0124539, Lj1g3v1788250, Lj1g3v1386560, Lj0g3v0218679, Lj2g3v0604390, Lj1g3v3847170, Lj4g3v2819910, Lj0g3v0009749, Lj2g3v1647720, Lj0g3v0183699,
Lj4g3v0783210, Lj1g3v3597270, Lj2g3v0922630, Lj0g3v0047279, Lj0g3v0272039, Lj1g3v4093300, Lj2g3v2314980, Lj6g3v0857770, Lj4g3v1388230, Lj1g3v1318150, Lj0g3v0184969, Lj0g3v0143189, Lj4g3v3002350, Lj0g3v0235119, Lj1g3v4435400.2, Lj3g3v2388750, Lj6g3v2017630, Lj4g3v0281020, Lj2g3v0300180, Lj5g3v1131950, Lj4g3v1152990, Lj1g3v2126220, Lj3g3v3430220, Lj2g3v2183280, Lj0g3v0032269,
Lj5g3v0713370, Lj2g3v3317700, Lj1g3v4763820, Lj1g3v2924190, Lj0g3v0098179, Lj5g3v0642680, Lj0g3v0282709, Lj6g3v2232280, Lj3g3v1876060, Lj0g3v0048279, Lj3g3v0461570, Lj2g3v1984630, Lj0g3v0119689, Lj2g3v2661510, Lj6g3v1093400, Lj0g3v0247539, Lj6g3v1443340, Lj0g3v0024419, Lj5g3v0975490, Lj2g3v0743240, Lj3g3v0463510, Ljmitog3v0000840, Lj1g3v3023710, Lj2g3v1377640, Lj1g3v0705420,
Lj5g3v2078240, Lj1g3v3834230, Lj0g3v0113719, Lj3g3v2809180, Lj4g3v0770830, Lj0g3v0277159, Lj6g3v1900250, Lj0g3v0203519, Lj1g3v4058650, Lj0g3v0267249, Lj0g3v0198479, Lj2g3v0592900, Lj6g3v0925660, Lj0g3v0084769, Lj6g3v0585680, Lj0g3v0003029, Lj2g3v0523390, Lj0g3v0022019, Lj5g3v1497950, Lj2g3v0854160, Lj0g3v0064049, Lj5g3v1698920, Lj0g3v0034919, Lj3g3v0681700, Lj0g3v0287939,
Lj0g3v0077759, Lj6g3v1028720, Lj4g3v1388630, Lj4g3v1635390, Lj0g3v0103919, Lj4g3v2691860, Lj3g3v0681770, Lj3g3v0950420, Lj0g3v0014669, Lj5g3v0868430, Lj0g3v0247899, Lj5g3v0817400, Lj5g3v1187050, Lj2g3v1574160, Lj0g3v0039269, Lj3g3v2742990, Lj1g3v1183560, Lj0g3v0231169, Lj6g3v1078570, Lj0g3v0017319, Lj3g3v2693340, Lj1g3v2994510, Lj4g3v0485620, Lj3g3v2341000, Lj4g3v2728250,
Lj0g3v0086279, Lj1g3v3329300, Lj0g3v0213189, Lj1g3v4763850, Lj3g3v2515290, Lj0g3v0172639, Lj1g3v2925250, Lj0g3v0089909, Lj2g3v0911670, Lj3g3v0938000, Lj4g3v0879020, Lj6g3v0574990, Lj4g3v0462640, Lj1g3v1596880, Lj5g3v0962290, Lj6g3v0740010, Lj0g3v0268539, Lj2g3v2002110, Lj1g3v4317500, Lj0g3v0035679, Lj0g3v0199359, Lj0g3v0248999, Lj5g3v2258450, Lj0g3v0207689, Lj0g3v0001579,
Lj0g3v0006559, Lj0g3v0161689, Lj2g3v0635530, Lj1g3v0318480, Lj3g3v1475610, Lj1g3v4449200, Lj5g3v0817660, Lj1g3v2127230, Lj1g3v0052230, Lj2g3v0276560, Lj1g3v0411420, Lj3g3v2341030, Lj1g3v2611670, Lj4g3v0177640, Lj6g3v1211840, Lj0g3v0255199, Lj0g3v0190609, Lj5g3v0322390, Lj5g3v0962680, Lj4g3v2528100, Lj5g3v1204370, Lj0g3v0205439, Lj0g3v0212259, Lj5g3v1004400, Lj1g3v4578880,
Lj1g3v4763810, Lj0g3v0134539, Lj0g3v0110639, Lj6g3v1966610, Lj4g3v0336300, Lj0g3v0064339, Lj0g3v0208389, Lj0g3v0082679, Lj4g3v2603590, Lj2g3v2001410, Lj0g3v0083089, Lj1g3v0811900, Lj0g3v0259099, Lj0g3v0193549, Lj3g3v1062510, Lj3g3v3199770, Lj6g3v1753290, Lj0g3v0280699, Lj4g3v0340890, Lj1g3v3892280, Lj2g3v2855950, Lj0g3v0272959, Lj0g3v0280249, Lj5g3v0878250, Lj0g3v0190979,
Lj3g3v2172630, Lj4g3v2704870, Lj0g3v0010839, Lj2g3v1647700, Lj4g3v0686480, Lj2g3v0104960, Lj0g3v0076699, Lj0g3v0239889, Lj2g3v1968240, Lj5g3v2111940, Lj3g3v0392830, Lj0g3v0032769, Lj1g3v1364470, Lj4g3v0758180, Lj1g3v2068720, Lj2g3v0631880, Lj6g3v0000080, Lj5g3v0875350, Lj0g3v0251949, Lj3g3v2691710, Lj0g3v0141029, Lj4g3v0423110, Lj3g3v2740680, Lj0g3v0072969, Lj1g3v1385190,
Lj0g3v0036329, Lj1g3v4528460, Lj0g3v0088469, Lj0g3v0142409, Lj0g3v0287909, Lj1g3v0416100, Lj4g3v0633420, Lj0g3v0014689, Lj1g3v0052320, Lj4g3v0450650, Lj5g3v1533410, Lj4g3v3061540, Lj6g3v0896520, Lj5g3v2182580, Lj0g3v0272639, Lj0g3v0278109, Lj0g3v0282079, Lj0g3v0286649, Lj0g3v0154919, Lj5g3v2133650, Lj2g3v1337630, Lj1g3v3716340, Lj4g3v0998910, Lj0g3v0192099, Lj0g3v0048429,
Lj3g3v0420620, Lj6g3v1692520, Lj0g3v0008729, Lj0g3v0192259, Lj4g3v0609900, Lj0g3v0015589, Lj0g3v0075719, Lj4g3v1140610, Lj6g3v2018670, Lj0g3v0042269, Lj0g3v0217709, Lj1g3v0052290, Lj4g3v0959990, Lj0g3v0101759, Lj0g3v0045289, Lj1g3v0270190, Lj4g3v0335820, Lj4g3v1682040, Lj5g3v1176900, Lj0g3v0163839, Lj1g3v3892350, Lj2g3v0634980, Lj6g3v1966460, Lj2g3v0727380, Lj3g3v0424170,
Lj3g3v0478160, Lj0g3v0268909, Lj2g3v2083370, Lj1g3v4226700, Lj1g3v2156570, Lj1g3v3330330, Lj0g3v0161639, Lj4g3v0816850, Lj3g3v3510290, Lj5g3v0975580, Lj3g3v0966530, Lj5g3v0841210, Lj4g3v1037610, Lj2g3v1014260, Lj3g3v2706660, Lj2g3v0856600, Lj0g3v0002019, Lj3g3v2908380, Lj3g3v1407460, Lj0g3v0162229, Lj4g3v0445400, Lj2g3v3109770, Lj2g3v1013060, Lj0g3v0154529, Lj1g3v0913050,
Lj0g3v0040429, Lj4g3v0336800, Lj0g3v0095159, Lj0g3v0108489, Lj1g3v0579460, Lj4g3v1329710, Lj0g3v0249229, Lj2g3v0636500, Lj5g3v0526400, Lj4g3v0153780, Lj6g3v1018370, Lj5g3v0615340, Lj0g3v0156569, Lj4g3v2267480, Lj4g3v0450670, Lj0g3v0189569, Lj4g3v2023950, Lj0g3v0175269, Lj3g3v1631780, Lj2g3v1022140, Lj4g3v0669810, Lj2g3v2001430, Lj0g3v0015169, Lj6g3v1468240, Lj1g3v0318620,
Lj5g3v0900850, Lj0g3v0022179, Lj1g3v5035030, Lj0g3v0286689, Lj1g3v3089440, Lj2g3v0550000, Lj0g3v0011209, Lj0g3v0200349, Lj2g3v3281270, Lj6g3v0938070, Lj5g3v1497860, Lj3g3v0139540, Lj3g3v3752330, Lj2g3v1989180, Lj5g3v0769500, Lj0g3v0208529, Lj3g3v0966320, Lj0g3v0200219, Lj1g3v1857400, Lj0g3v0040679, Lj3g3v1129030, Lj3g3v3627840, Lj1g3v1526040, Lj5g3v2297870, Lj3g3v0000030,
Lj0g3v0226569, Lj5g3v0711170, Lj4g3v2785800, Lj1g3v4790900, Lj2g3v3339330, Lj2g3v1828700, Lj6g3v0521560, Lj3g3v0755170, Lj0g3v0143329, Lj2g3v1968200, Lj0g3v0150009, Lj5g3v1605690, Lj1g3v2942040, Lj0g3v0021359, Lj2g3v0636000, Lj2g3v2624100, Lj3g3v0428600, Lj3g3v2576820, Lj1g3v3328830, Lj1g3v0116480, Lj0g3v0084699, Lj6g3v0920370, Lj2g3v1695360, Lj0g3v0105419, Lj0g3v0196529
